Organism: Arabidopsis thaliana
Source: MapMan bin assignment (Mercator4 X4, Ensembl Plants 39)

Genes assigned to this bin (1):
- AT2G47250 (RNA helicase family protein)

MapMan bin: RNA processing > RNA splicing > spliceosome assembly/disassembly > RNA helicase activities > Prp43 RNA helicase
Identifier: 16.4.7.1.8
Parent bin: RNA processing > RNA splicing > spliceosome assembly/disassembly > RNA helicase activities
